# Kaladp0039s0078 targets

Organism: Kalanchoe laxiflora
Source: PlantRegMap
Method: promoter scan with the factor's binding motif, no further support

Genes with the motif in their promoter (1104):
Kaladp0101s0297, Kaladp0064s0100, Kaladp0001s0068, Kaladp0016s0200, Kaladp0058s0316, Kaladp0055s0561, Kaladp0921s0013, Kaladp0029s0053, Kaladp1006s0005, Kaladp0003s0079, Kaladp0040s0017, Kaladp0079s0179, Kaladp0042s0382, Kaladp0095s0065, Kaladp0550s0020, Kaladp0103s0031, Kaladp0674s0115, Kaladp0015s0034, Kaladp0056s0059, Kaladp0040s0261, Kaladp0003s0140, Kaladp0095s0253, Kaladp0088s0083, Kaladp0033s0217, Kaladp0011s0147,
Kaladp0068s0150, Kaladp0047s0003, Kaladp0010s0093, Kaladp0058s0428, Kaladp0092s0024, Kaladp0042s0067, Kaladp0045s0290, Kaladp0630s0080, Kaladp0094s0115, Kaladp0071s0030, Kaladp0048s0509, Kaladp0011s0260, Kaladp0076s0279, Kaladp0057s0007, Kaladp0074s0083, Kaladp0060s0196, Kaladp0012s0108, Kaladp0071s0205, Kaladp0067s0095, Kaladp0047s0002, Kaladp0019s0132, Kaladp0071s0108, Kaladp0017s0030, Kaladp0334s0002, Kaladp0101s0117,
Kaladp0089s0075, Kaladp0060s0062, Kaladp0059s0340, Kaladp1006s0006, Kaladp0063s0050, Kaladp0032s0421, Kaladp0076s0276, Kaladp0099s0115, Kaladp0095s0103, Kaladp0064s0162, Kaladp0068s0085, Kaladp0921s0016, Kaladp0002s0030, Kaladp0028s0101, Kaladp0096s0019, Kaladp0018s0158, Kaladp0902s0006, Kaladp0011s1320, Kaladp0016s0272, Kaladp0059s0338, Kaladp0092s0001, Kaladp0010s0025, Kaladp0024s0404, Kaladp0262s0004, Kaladp0101s0280,
Kaladp0090s0087, Kaladp0926s0031, Kaladp0086s0038, Kaladp0011s0354, Kaladp0011s0798, Kaladp0011s0825, Kaladp0058s0424, Kaladp0053s0087, Kaladp0048s0857, Kaladp0048s0776, Kaladp0021s0094, Kaladp0059s0011, Kaladp0266s0027, Kaladp0058s0362, Kaladp0001s0022, Kaladp0038s0106, Kaladp0082s0192, Kaladp0045s0526, Kaladp0024s0472, Kaladp0011s1294, Kaladp0079s0046, Kaladp0042s0041, Kaladp0263s0001, Kaladp0515s0163, Kaladp0032s0048,
Kaladp0046s0235, Kaladp0095s0680, Kaladp0172s0038, Kaladp0028s0084, Kaladp0060s0492, Kaladp0399s0001, Kaladp0094s0112, Kaladp0047s0100, Kaladp0001s0328, Kaladp0040s0335, Kaladp0018s0027, Kaladp0001s0295, Kaladp0515s0175, Kaladp0011s0380, Kaladp0131s0024, Kaladp0053s0557, Kaladp0026s0059, Kaladp0084s0099, Kaladp0032s0069, Kaladp0065s0056, Kaladp0101s0226, Kaladp1016s0008, Kaladp0011s0605, Kaladp0033s0262, Kaladp0042s0097,
Kaladp0024s0755, Kaladp0040s0668, Kaladp0062s0134, Kaladp0752s0003, Kaladp0090s0036, Kaladp0058s0572, Kaladp0081s0367, Kaladp0041s0025, Kaladp0033s0104, Kaladp0039s0560, Kaladp0032s0444, Kaladp0033s0121, Kaladp0079s0026, Kaladp0021s0075, Kaladp0024s0841, Kaladp0040s0545, Kaladp0033s0062, Kaladp0020s0092, Kaladp0048s0500, Kaladp0048s0715, Kaladp0040s0704, Kaladp0011s1075, Kaladp0084s0089, Kaladp0152s0014, Kaladp0038s0040,
Kaladp0004s0001, Kaladp0055s0302, Kaladp0040s0315, Kaladp0098s0009, Kaladp0008s0212, Kaladp0476s0010, Kaladp0036s0269, Kaladp0081s0345, Kaladp0001s0241, Kaladp0011s1042, Kaladp0008s0403, Kaladp0045s0123, Kaladp0015s0111, Kaladp0972s0020, Kaladp0867s0020, Kaladp0011s0007, Kaladp0011s0642, Kaladp0028s0070, Kaladp0050s0285, Kaladp0060s0351, Kaladp0050s0139, Kaladp0062s0216, Kaladp0020s0213, Kaladp0674s0104, Kaladp0037s0174,
Kaladp0393s0003, Kaladp0058s0605, Kaladp0045s0222, Kaladp0011s0681, Kaladp0048s0515, Kaladp0026s0048, Kaladp0044s0066, Kaladp0868s0023, Kaladp0057s0144, Kaladp0060s0037, Kaladp0003s0110, Kaladp0016s0399, Kaladp0015s0152, Kaladp0056s0085, Kaladp0018s0141, Kaladp0809s0087, Kaladp0015s0037, Kaladp0008s0402, Kaladp0024s0396, Kaladp0039s0580, Kaladp0066s0044, Kaladp0044s0039, Kaladp0032s0205, Kaladp0515s0101, Kaladp0056s0068,
Kaladp0034s0198, Kaladp0055s0209, Kaladp0039s0219, Kaladp0008s0897, Kaladp0068s0017, Kaladp0032s0180, Kaladp0041s0019, Kaladp0066s0111, Kaladp0039s0232, Kaladp0054s0063, Kaladp0011s0648, Kaladp0037s0102, Kaladp0071s0129, Kaladp0093s0108, Kaladp0045s0144, Kaladp0040s0260, Kaladp0039s0655, Kaladp0091s0107, Kaladp0213s0003, Kaladp0071s0376, Kaladp0816s0002, Kaladp0083s0009, Kaladp0090s0009, Kaladp0008s0336, Kaladp0023s0027,
Kaladp1225s0001, Kaladp0076s0179, Kaladp0001s0299, Kaladp0011s1370, Kaladp0011s0677, Kaladp0032s0179, Kaladp0047s0027, Kaladp0043s0064, Kaladp0488s0025, Kaladp0043s0188, Kaladp0010s0029, Kaladp0046s0238, Kaladp0008s0114, Kaladp0081s0413, Kaladp0058s0320, Kaladp0080s0094, Kaladp0068s0194, Kaladp0042s0075, Kaladp0964s0019, Kaladp0050s0348, Kaladp0024s0987, Kaladp0131s0037, Kaladp0011s0521, Kaladp0048s0649, Kaladp0083s0026,
Kaladp0056s0025, Kaladp0058s0387, Kaladp0001s0227, Kaladp0040s0582, Kaladp0094s0149, Kaladp1205s0003, Kaladp0048s0004, Kaladp0033s0063, Kaladp0023s0067, Kaladp0024s0900, Kaladp0418s0021, Kaladp0098s0045, Kaladp0069s0040, Kaladp0076s0389, Kaladp0080s0020, Kaladp0055s0450, Kaladp0037s0477, Kaladp0577s0033, Kaladp0011s0173, Kaladp0039s0726, Kaladp0048s0532, Kaladp0027s0068, Kaladp0055s0467, Kaladp0024s0449, Kaladp0015s0164,
Kaladp0058s0211, Kaladp0019s0105, Kaladp0081s0183, Kaladp0053s0175, Kaladp0047s0166, Kaladp1243s0002, Kaladp0048s0299, Kaladp0070s0112, Kaladp0053s0084, Kaladp0086s0034, Kaladp0011s1170, Kaladp0071s0402, Kaladp0008s0529, Kaladp0068s0178, Kaladp0045s0419, Kaladp0019s0139, Kaladp0016s0136, Kaladp0059s0095, Kaladp0623s0005, Kaladp0058s0044, Kaladp0022s0128, Kaladp0777s0001, Kaladp0024s0259, Kaladp0674s0111, Kaladp0010s0118,
Kaladp0008s0528, Kaladp0008s0031, Kaladp0046s0156, Kaladp0024s0729, Kaladp0442s0028, Kaladp0093s0049, Kaladp0060s0426, Kaladp0095s0663, Kaladp0039s0608, Kaladp0086s0021, Kaladp0064s0104, Kaladp0010s0119, Kaladp0024s0386, Kaladp0152s0001, Kaladp0071s0358, Kaladp0045s0208, Kaladp0068s0149, Kaladp0095s0603, Kaladp0019s0011, Kaladp0032s0297, Kaladp0515s0219, Kaladp0045s0470, Kaladp0076s0131, Kaladp0048s0077, Kaladp0087s0087,
Kaladp0674s0156, Kaladp0026s0137, Kaladp0048s0538, Kaladp0266s0026, Kaladp0055s0053, Kaladp0098s0060, Kaladp0418s0004, Kaladp0059s0081, Kaladp0032s0241, Kaladp0060s0131, Kaladp0055s0258, Kaladp0018s0184, Kaladp0058s0638, Kaladp0059s0013, Kaladp0053s0685, Kaladp0053s0389, Kaladp0081s0293, Kaladp0046s0312, Kaladp0036s0048, Kaladp0604s0001, Kaladp0069s0102, Kaladp0095s0164, Kaladp0024s0513, Kaladp0055s0422, Kaladp0047s0269,
Kaladp0066s0035, Kaladp0016s0196, Kaladp0009s0031, Kaladp0008s0538, Kaladp0058s0415, Kaladp0029s0057, Kaladp0008s0207, Kaladp0092s0059, Kaladp0972s0015, Kaladp0593s0001, Kaladp0024s0349, Kaladp0070s0044, Kaladp1262s0013, Kaladp1314s0006, Kaladp0101s0027, Kaladp0009s0057, Kaladp1006s0004, Kaladp0011s0486, Kaladp1129s0039, Kaladp0081s0071, Kaladp0011s0774, Kaladp0011s0694, Kaladp0080s0111, Kaladp0051s0077, Kaladp0054s0012,
Kaladp0048s0598, Kaladp0076s0334, Kaladp0011s0452, Kaladp0606s0020, Kaladp0011s1222, Kaladp0058s0388, Kaladp0073s0080, Kaladp1222s0028, Kaladp0036s0302, Kaladp0631s0002, Kaladp0040s0669, Kaladp0081s0406, Kaladp0009s0047, Kaladp0630s0001, Kaladp0079s0066, Kaladp0020s0078, Kaladp0101s0279, Kaladp0048s0888, Kaladp0067s0097, Kaladp0011s0412, Kaladp0011s0369, Kaladp0059s0105, Kaladp0076s0228, Kaladp0037s0357, Kaladp0001s0269,
Kaladp0010s0121, Kaladp0042s0188, Kaladp0016s0178, Kaladp0039s0415, Kaladp0055s0430, Kaladp0095s0015, Kaladp0095s0728, Kaladp1006s0022, Kaladp0082s0034, Kaladp0050s0158, Kaladp0029s0051, Kaladp0053s0590, Kaladp0442s0045, Kaladp0001s0121, Kaladp0101s0079, Kaladp0538s0024, Kaladp0037s0136, Kaladp0058s0391, Kaladp0016s0256, Kaladp0092s0158, Kaladp0095s0460, Kaladp0009s0068, Kaladp0092s0035, Kaladp0058s0227, Kaladp0048s0958,
Kaladp0043s0030, Kaladp0630s0010, Kaladp0092s0221, Kaladp0921s0011, Kaladp0520s0008, Kaladp0011s0483, Kaladp0102s0103, Kaladp0049s0037, Kaladp0050s0127, Kaladp0058s0018, Kaladp0003s0152, Kaladp0018s0318, Kaladp0076s0419, Kaladp0059s0084, Kaladp0012s0082, Kaladp0068s0070, Kaladp0610s0005, Kaladp0011s0170, Kaladp0674s0038, Kaladp0076s0251, Kaladp0095s0328, Kaladp0011s1017, Kaladp0070s0144, Kaladp0037s0100, Kaladp0515s0228,
Kaladp0042s0299, Kaladp0095s0816, Kaladp0008s0236, Kaladp0167s0003, Kaladp0023s0072, Kaladp0018s0212, Kaladp0674s0099, Kaladp0071s0133, Kaladp0095s0647, Kaladp0060s0126, Kaladp0076s0135, Kaladp0053s0092, Kaladp0093s0022, Kaladp1244s0002, Kaladp0102s0057, Kaladp0047s0007, Kaladp0036s0218, Kaladp0016s0050, Kaladp0045s0350, Kaladp0089s0060, Kaladp0011s0764, Kaladp0079s0098, Kaladp0093s0107, Kaladp0102s0133, Kaladp0019s0014,
Kaladp0080s0058, Kaladp1221s0012, Kaladp0048s0069, Kaladp0048s0533, Kaladp0095s0785, Kaladp0068s0268, Kaladp0055s0485, Kaladp0024s0049, Kaladp0029s0015, Kaladp0001s0270, Kaladp0098s0192, Kaladp0003s0123, Kaladp0055s0156, Kaladp0538s0023, Kaladp0075s0042, Kaladp0032s0305, Kaladp0092s0204, Kaladp0084s0062, Kaladp0008s0516, Kaladp0061s0054, Kaladp0001s0217, Kaladp1314s0007, Kaladp0042s0060, Kaladp0418s0030, Kaladp0080s0034,
Kaladp0008s0533, Kaladp0068s0342, Kaladp0010s0030, Kaladp0515s0168, Kaladp1278s0001, Kaladp0022s0086, Kaladp0060s0343, Kaladp0018s0108, Kaladp0020s0180, Kaladp0011s0392, Kaladp0040s0114, Kaladp0053s0152, Kaladp0060s0148, Kaladp0008s0818, Kaladp1116s0002, Kaladp0083s0027, Kaladp0042s0165, Kaladp0550s0053, Kaladp0011s0187, Kaladp0020s0224, Kaladp0096s0011, Kaladp0036s0220, Kaladp0046s0009, Kaladp0098s0144, Kaladp0060s0291,
Kaladp0076s0062, Kaladp0022s0119, Kaladp0445s0001, Kaladp0060s0417, Kaladp0060s0128, Kaladp1192s0008, Kaladp0061s0121, Kaladp0008s0250, Kaladp0351s0018, Kaladp0039s0633, Kaladp0070s0036, Kaladp0058s0226, Kaladp0011s1074, Kaladp0033s0227, Kaladp0042s0122, Kaladp0039s0541, Kaladp0043s0110, Kaladp0498s0003, Kaladp0058s0526, Kaladp0036s0183, Kaladp0011s0828, Kaladp0007s0023, Kaladp0011s1302, Kaladp0067s0101, Kaladp0010s0094,
Kaladp0607s0046, Kaladp0040s0325, Kaladp0472s0037, Kaladp0046s0219, Kaladp0001s0143, Kaladp0043s0165, Kaladp0009s0060, Kaladp0039s0295, Kaladp0037s0355, Kaladp0040s0080, Kaladp0095s0649, Kaladp0066s0116, Kaladp0024s0779, Kaladp0062s0115, Kaladp0053s0227, Kaladp0006s0109, Kaladp0008s0461, Kaladp0024s0802, Kaladp0922s0001, Kaladp0051s0057, Kaladp0442s0046, Kaladp0020s0136, Kaladp0065s0045, Kaladp0020s0124, Kaladp0048s0793,
Kaladp0039s0296, Kaladp0039s0733, Kaladp0049s0072, Kaladp0096s0065, Kaladp0039s0654, Kaladp1314s0018, Kaladp0001s0193, Kaladp0068s0315, Kaladp0515s0091, Kaladp0042s0330, Kaladp0048s0692, Kaladp0550s0014, Kaladp0023s0088, Kaladp0040s0504, Kaladp0065s0011, Kaladp0011s1309, Kaladp0094s0137, Kaladp0034s0066, Kaladp0059s0186, Kaladp0081s0403, Kaladp0039s0068, Kaladp0069s0047, Kaladp0071s0134, Kaladp0016s0092, Kaladp0039s0354,
Kaladp0095s0188, Kaladp0845s0002, Kaladp0064s0135, Kaladp0047s0115, Kaladp0060s0064, Kaladp0018s0085, Kaladp0058s0395, Kaladp0630s0041, Kaladp0011s0651, Kaladp0011s0723, Kaladp0055s0179, Kaladp0032s0376, Kaladp0047s0181, Kaladp1205s0001, Kaladp0048s0311, Kaladp0029s0070, Kaladp0036s0147, Kaladp0029s0091, Kaladp0050s0307, Kaladp0058s0348, Kaladp0066s0068, Kaladp0014s0006, Kaladp0058s0450, Kaladp0039s0194, Kaladp0167s0005,
Kaladp0011s0075, Kaladp1310s0016, Kaladp0055s0499, Kaladp0015s0140, Kaladp0039s0097, Kaladp0001s0196, Kaladp0018s0294, Kaladp0037s0470, Kaladp0043s0145, Kaladp0039s0741, Kaladp0809s0110, Kaladp0024s0258, Kaladp0011s0089, Kaladp0066s0117, Kaladp0065s0020, Kaladp0095s0398, Kaladp0011s0121, Kaladp0064s0054, Kaladp0515s0159, Kaladp0053s0208, Kaladp0080s0003, Kaladp0095s0776, Kaladp0515s0147, Kaladp0019s0008, Kaladp0048s0685,
Kaladp0036s0290, Kaladp0064s0156, Kaladp0024s0660, Kaladp0515s0203, Kaladp0095s0393, Kaladp0002s0035, Kaladp0036s0267, Kaladp0044s0068, Kaladp0033s0243, Kaladp0607s0039, Kaladp0095s0681, Kaladp0058s0035, Kaladp0093s0031, Kaladp0092s0039, Kaladp0039s0016, Kaladp0092s0115, Kaladp0059s0307, Kaladp0039s0418, Kaladp0069s0046, Kaladp0040s0352, Kaladp0008s0841, Kaladp0033s0134, Kaladp0011s0043, Kaladp0015s0209, Kaladp1006s0007,
Kaladp0067s0093, Kaladp0024s0069, Kaladp0515s0135, Kaladp1207s0004, Kaladp0607s0035, Kaladp0083s0007, Kaladp0011s0797, Kaladp0056s0018, Kaladp0042s0011, Kaladp0055s0109, Kaladp0018s0228, Kaladp0041s0059, Kaladp0026s0086, Kaladp0072s0068, Kaladp0024s0014, Kaladp0053s0153, Kaladp0053s0582, Kaladp0079s0003, Kaladp0008s0440, Kaladp0808s0036, Kaladp0002s0079, Kaladp0020s0086, Kaladp0490s0009, Kaladp0061s0041, Kaladp0031s0088,
Kaladp0734s0003, Kaladp0048s0235, Kaladp0809s0048, Kaladp0055s0052, Kaladp0055s0396, Kaladp0021s0058, Kaladp0018s0083, Kaladp0060s0116, Kaladp0073s0055, Kaladp0809s0089, Kaladp0515s0025, Kaladp0079s0045, Kaladp0550s0021, Kaladp0044s0061, Kaladp1116s0003, Kaladp0045s0237, Kaladp0011s0201, Kaladp0015s0134, Kaladp0821s0003, Kaladp0047s0161, Kaladp0001s0221, Kaladp0067s0096, Kaladp0001s0319, Kaladp0022s0144, Kaladp0073s0040,
Kaladp0011s0724, Kaladp0095s0024, Kaladp0095s0447, Kaladp0045s0124, Kaladp0045s0518, Kaladp0083s0041, Kaladp0050s0082, Kaladp0487s0006, Kaladp0067s0305, Kaladp0009s0061, Kaladp0068s0375, Kaladp0068s0061, Kaladp0042s0111, Kaladp0042s0059, Kaladp0042s0359, Kaladp0068s0151, Kaladp0168s0018, Kaladp0092s0071, Kaladp0015s0114, Kaladp0878s0039, Kaladp1016s0007, Kaladp0091s0097, Kaladp0824s0016, Kaladp0048s0018, Kaladp0046s0001,
Kaladp0051s0094, Kaladp0023s0085, Kaladp0037s0407, Kaladp0037s0042, Kaladp0060s0194, Kaladp0095s0604, Kaladp0011s1324, Kaladp0039s0201, Kaladp0062s0043, Kaladp0055s0134, Kaladp0060s0172, Kaladp0095s0654, Kaladp0061s0067, Kaladp0581s0001, Kaladp0055s0438, Kaladp0019s0021, Kaladp0039s0740, Kaladp0037s0027, Kaladp0071s0302, Kaladp0058s0238, Kaladp0053s0248, Kaladp0062s0174, Kaladp0020s0079, Kaladp0098s0120, Kaladp0081s0284,
Kaladp0076s0161, Kaladp0098s0204, Kaladp0045s0266, Kaladp0024s0425, Kaladp0005s0008, Kaladp0006s0024, Kaladp1260s0006, Kaladp0662s0002, Kaladp0515s0161, Kaladp0760s0002, Kaladp0007s0008, Kaladp0050s0284, Kaladp0039s0249, Kaladp0052s0019, Kaladp0053s0516, Kaladp0010s0089, Kaladp0037s0043, Kaladp0108s0013, Kaladp0131s0030, Kaladp0011s0379, Kaladp0058s0183, Kaladp0087s0095, Kaladp1284s0002, Kaladp0024s0073, Kaladp0040s0524,
Kaladp0011s0394, Kaladp0008s0609, Kaladp0040s0583, Kaladp0095s0190, Kaladp0081s0034, Kaladp0102s0068, Kaladp0016s0202, Kaladp0042s0203, Kaladp0037s0336, Kaladp0674s0128, Kaladp0009s0065, Kaladp0055s0380, Kaladp0095s0665, Kaladp0011s0629, Kaladp0055s0521, Kaladp0011s1263, Kaladp0026s0135, Kaladp0005s0039, Kaladp0059s0159, Kaladp0096s0039, Kaladp0050s0147, Kaladp0047s0039, Kaladp0020s0112, Kaladp0278s0004, Kaladp0037s0078,
Kaladp0066s0107, Kaladp0045s0333, Kaladp0089s0045, Kaladp0076s0209, Kaladp0046s0282, Kaladp0043s0096, Kaladp1303s0002, Kaladp0076s0285, Kaladp0840s0036, Kaladp0012s0054, Kaladp0809s0080, Kaladp0053s0089, Kaladp0095s0288, Kaladp0034s0041, Kaladp0060s0203, Kaladp0099s0024, Kaladp0001s0308, Kaladp0693s0004, Kaladp0034s0144, Kaladp0011s0437, Kaladp0053s0300, Kaladp0047s0207, Kaladp0748s0039, Kaladp0046s0092, Kaladp0034s0183,
Kaladp0055s0110, Kaladp0038s0138, Kaladp0048s0197, Kaladp0554s0003, Kaladp0079s0180, Kaladp0671s0012, Kaladp0015s0080, Kaladp0039s0649, Kaladp0031s0132, Kaladp0058s0016, Kaladp0071s0276, Kaladp0037s0051, Kaladp0042s0290, Kaladp0098s0020, Kaladp0051s0082, Kaladp0095s0829, Kaladp0045s0016, Kaladp0011s0384, Kaladp0068s0328, Kaladp0093s0070, Kaladp0095s0116, Kaladp0062s0132, Kaladp0011s0836, Kaladp0098s0121, Kaladp0029s0093,
Kaladp0016s0199, Kaladp0007s0034, Kaladp0055s0135, Kaladp0011s0085, Kaladp0076s0072, Kaladp0024s0829, Kaladp0081s0356, Kaladp0016s0155, Kaladp0095s0233, Kaladp0095s0040, Kaladp1303s0003, Kaladp0071s0245, Kaladp0058s0019, Kaladp0011s0029, Kaladp1236s0001, Kaladp0131s0019, Kaladp0020s0145, Kaladp0003s0114, Kaladp0059s0138, Kaladp0048s0339, Kaladp0080s0062, Kaladp0043s0147, Kaladp0087s0113, Kaladp0058s0340, Kaladp0262s0031,
Kaladp0018s0053, Kaladp0095s0360, Kaladp0098s0274, Kaladp0062s0029, Kaladp0012s0052, Kaladp0095s0780, Kaladp0060s0180, Kaladp0024s0541, Kaladp0031s0104, Kaladp0053s0173, Kaladp0607s0030, Kaladp0003s0065, Kaladp0042s0181, Kaladp0104s0001, Kaladp0351s0027, Kaladp0016s0133, Kaladp0048s0959, Kaladp0034s0055, Kaladp0048s0074, Kaladp0055s0203, Kaladp0011s0809, Kaladp0047s0101, Kaladp0009s0023, Kaladp0002s0013, Kaladp0037s0205,
Kaladp0053s0040, Kaladp0001s0302, Kaladp0006s0048, Kaladp0029s0143, Kaladp0082s0055, Kaladp0086s0002, Kaladp0058s0563, Kaladp0046s0099, Kaladp0059s0112, Kaladp0049s0059, Kaladp0053s0185, Kaladp0047s0052, Kaladp0566s0006, Kaladp0075s0044, Kaladp0020s0166, Kaladp0972s0013, Kaladp0039s0306, Kaladp0095s0427, Kaladp0060s0395, Kaladp0058s0318, Kaladp0070s0162, Kaladp0080s0029, Kaladp0008s0849, Kaladp0060s0076, Kaladp0058s0455,
Kaladp0055s0103, Kaladp0093s0060, Kaladp0083s0088, Kaladp0091s0150, Kaladp0671s0006, Kaladp0004s0020, Kaladp0058s0260, Kaladp0080s0102, Kaladp0031s0072, Kaladp0010s0191, Kaladp0009s0038, Kaladp0039s0391, Kaladp0048s0846, Kaladp0036s0304, Kaladp0053s0655, Kaladp0058s0312, Kaladp0024s0288, Kaladp0058s0272, Kaladp0058s0089, Kaladp0029s0019, Kaladp0061s0102, Kaladp0070s0079, Kaladp0037s0244, Kaladp0036s0216, Kaladp0046s0116,
Kaladp0816s0003, Kaladp0088s0080, Kaladp1055s0002, Kaladp0008s0123, Kaladp0039s0473, Kaladp0674s0183, Kaladp0051s0061, Kaladp0006s0061, Kaladp0042s0213, Kaladp0037s0061, Kaladp0008s0757, Kaladp0026s0006, Kaladp0008s0604, Kaladp0039s0374, Kaladp0011s0323, Kaladp0029s0050, Kaladp0040s0078, Kaladp0068s0191, Kaladp0001s0298, Kaladp0042s0385, Kaladp0042s0281, Kaladp0033s0242, Kaladp0091s0093, Kaladp0020s0028, Kaladp0050s0081,
Kaladp0037s0198, Kaladp0070s0019, Kaladp0101s0272, Kaladp0039s0182, Kaladp0045s0097, Kaladp0076s0283, Kaladp0669s0002, Kaladp0055s0439, Kaladp0042s0180, Kaladp0039s0196, Kaladp0008s0882, Kaladp0579s0001, Kaladp0387s0001, Kaladp0058s0275, Kaladp0095s0404, Kaladp0095s0391, Kaladp0096s0018, Kaladp0023s0083, Kaladp0048s0347, Kaladp0098s0019, Kaladp0020s0202, Kaladp0012s0068, Kaladp0740s0001, Kaladp0037s0530, Kaladp0048s0525,
Kaladp0095s0484, Kaladp0081s0142, Kaladp0055s0556, Kaladp0060s0103, Kaladp0021s0059, Kaladp1246s0019, Kaladp0008s0517, Kaladp0059s0242, Kaladp0068s0258, Kaladp0058s0351, Kaladp0008s0537, Kaladp0008s0755, Kaladp0015s0162, Kaladp0045s0533, Kaladp0095s0692, Kaladp0016s0145, Kaladp0088s0060, Kaladp0071s0355, Kaladp0028s0045, Kaladp0042s0257, Kaladp0012s0015, Kaladp0062s0241, Kaladp1295s0007, Kaladp0011s0451, Kaladp0442s0016,
Kaladp0058s0081, Kaladp0083s0005, Kaladp0003s0059, Kaladp0040s0253, Kaladp0066s0099, Kaladp0003s0014, Kaladp0070s0120, Kaladp0001s0218, Kaladp0055s0257, Kaladp1129s0019, Kaladp0028s0097, Kaladp0094s0079, Kaladp0014s0017, Kaladp0059s0023, Kaladp0039s0389, Kaladp0008s0750, Kaladp0427s0009, Kaladp0087s0102, Kaladp0787s0001, Kaladp0071s0232, Kaladp0011s0626, Kaladp0607s0024, Kaladp0071s0213, Kaladp0024s0180, Kaladp0031s0114,
Kaladp0011s0186, Kaladp0666s0013, Kaladp0029s0079, Kaladp0029s0069, Kaladp0095s0811, Kaladp0417s0003, Kaladp0011s0670, Kaladp0001s0279, Kaladp0036s0259, Kaladp0006s0055, Kaladp0010s0049, Kaladp0036s0142, Kaladp0024s0534, Kaladp0024s0698, Kaladp0011s0584, Kaladp0025s0014, Kaladp0095s0463, Kaladp0048s0977, Kaladp0028s0069, Kaladp0630s0060, Kaladp0067s0092, Kaladp0607s0023, Kaladp0092s0220, Kaladp0086s0035, Kaladp0297s0002,
Kaladp0014s0020, Kaladp0082s0009, Kaladp0040s0199, Kaladp0081s0275
